A KEGG organism pathway
Organism: Pyrenophora tritici-repentis (Eukaryotes > Fungi > Ascomycetes > Dothideomycetes)
The steps and any description are KEGG's general ones. This genome's genes are matched to them by orthology.

Reaction sequence 1
Step 1: UDP => dUDP. dUDP + Thioredoxin disulfide + H2O <=> Thioredoxin + UDP (R02018, EC 1.17.4.1). Catalysed by ribonucleoside-diphosphate reductase subunit M1: PtrM4_091450 (6342351); ribonucleoside-diphosphate reductase subunit M2: PtrM4_106520 (6344032).
Step 2: dUDP <=> dUTP. ATP + dUDP <=> ADP + dUTP (R02331, EC 2.7.4.6). Catalysed by nucleoside-diphosphate kinase: PtrM4_131090 (6349151).
Step 3: dUTP => dUMP. dUTP + H2O <=> dUMP + Diphosphate (R02100, EC 3.6.1.23). Catalysed by dUTP diphosphatase: PtrM4_135630 (6346343).
Step 4: dUMP => dTMP. dUMP + 5,10-Methylenetetrahydrofolate <=> Dihydrofolate + dTMP (R02101, EC 2.1.1.45). Catalysed by thymidylate synthase: PtrM4_070700 (6349639).
Step 5: dTMP => dTDP. ATP + dTMP <=> ADP + dTDP (R02094, EC 2.7.4.9). Catalysed by dTMP kinase: PtrM4_133460 (6349357).
Step 6: dTDP <=> dTTP. ATP + dTDP <=> ADP + dTTP (R02093, EC 2.7.4.6). Catalysed by nucleoside-diphosphate kinase: PtrM4_131090.

Reaction sequence 2
Step 1: UMP <=> UDP. ATP + UMP <=> ADP + UDP (R00158, EC 2.7.4.14). Catalysed by UMP-CMP kinase: PtrM4_031790 (6347010).
Step 2: UDP <=> UTP. ATP + UDP <=> ADP + UTP (R00156, EC 2.7.4.6). Catalysed by nucleoside-diphosphate kinase: PtrM4_131090.
Step 3: UTP => CTP. ATP + UTP + Ammonia <=> ADP + Orthophosphate + CTP (R00571, EC 6.3.4.2). Catalysed by CTP synthase: PtrM4_128320 (6347874). Alternatively: ATP + UTP + L-Glutamine + H2O <=> ADP + Orthophosphate + CTP + L-Glutamate (R00573, EC 6.3.4.2). Catalysed by CTP synthase: PtrM4_128320.
Step 4: CTP <=> CDP. ATP + CDP <=> ADP + CTP (R00570, EC 2.7.4.6). Catalysed by nucleoside-diphosphate kinase: PtrM4_131090.

Reaction sequence 3
Step 1: ADP => dADP. dADP + Thioredoxin disulfide + H2O <=> Thioredoxin + ADP (R02017, EC 1.17.4.1). Catalysed by ribonucleoside-diphosphate reductase subunit M1: PtrM4_091450; ribonucleoside-diphosphate reductase subunit M2: PtrM4_106520.
Step 2: dADP => dATP. ATP + dADP <=> ADP + dATP (R01137, EC 2.7.4.6). Catalysed by nucleoside-diphosphate kinase: PtrM4_131090.
Step 3: New starting compound: GDP => dGDP. dGDP + Thioredoxin disulfide + H2O <=> GDP + Thioredoxin (R02019, EC 1.17.4.1). Catalysed by ribonucleoside-diphosphate reductase subunit M1: PtrM4_091450; ribonucleoside-diphosphate reductase subunit M2: PtrM4_106520.
Step 4: dGDP => dGTP. ATP + dGDP <=> ADP + dGTP (R01857, EC 2.7.4.6). Catalysed by nucleoside-diphosphate kinase: PtrM4_131090.
Step 5: New starting compound: CDP => dCDP. dCDP + Thioredoxin disulfide + H2O <=> Thioredoxin + CDP (R02024, EC 1.17.4.1). Catalysed by ribonucleoside-diphosphate reductase subunit M1: PtrM4_091450; ribonucleoside-diphosphate reductase subunit M2: PtrM4_106520.
Step 6: dCDP <=> dCTP. ATP + dCDP <=> ADP + dCTP (R02326, EC 2.7.4.6). Catalysed by nucleoside-diphosphate kinase: PtrM4_131090.
Step 7: New starting compound: UDP => dUDP. Reaction R02018 (PtrM4_091450, PtrM4_106520), as in step 1 of reaction sequence 1.
Step 8: dUDP <=> dUTP. Reaction R02331 (PtrM4_131090), as in step 2 of reaction sequence 1.

Further reactions
  5,6-Dihydrouracil <=> 3-Ureidopropionate. 5,6-Dihydrouracil + H2O <=> 3-Ureidopropionate (R02269, EC 3.5.2.2). Catalysed by dihydropyrimidinase: PtrM4_096690 (6341882).
  (R)-5,6-Dihydrothymine <=> (R)-3-Ureidoisobutyrate. (R)-5,6-Dihydrothymine + H2O <=> (R)-3-Ureidoisobutyrate (R03055, EC 3.5.2.2). Catalysed by dihydropyrimidinase: PtrM4_096690.
  L-Glutamine => Carbamoyl phosphate. 2 ATP + L-Glutamine + HCO3- + H2O <=> 2 ADP + Orthophosphate + L-Glutamate + Carbamoyl phosphate (R00575, EC 6.3.5.5). Catalysed by carbamoyl-phosphate synthase large subunit: PtrM4_141050 (6345858); carbamoyl-phosphate synthase small subunit: PtrM4_126320 (6347703); carbamoyl-phosphate synthase / aspartate carbamoyltransferase: PtrM4_033780 (6347189).
  Carbamoyl phosphate => N-Carbamoyl-L-aspartate. Carbamoyl phosphate + L-Aspartate <=> Orthophosphate + N-Carbamoyl-L-aspartate (R01397, EC 2.1.3.2). Catalysed by carbamoyl-phosphate synthase / aspartate carbamoyltransferase: PtrM4_033780.
  (S)-Dihydroorotate <=> Orotate. (S)-Dihydroorotate + Fumarate <=> Orotate + Succinate (R01867, EC 1.3.98.1). Catalysed by dihydroorotate dehydrogenase (fumarate): PtrM4_008090 (6338232).
  (S)-Dihydroorotate <=> Orotate. (S)-Dihydroorotate + Quinone <=> Orotate + Hydroquinone (R01868, EC 1.3.5.2). Catalysed by dihydroorotate dehydrogenase: PtrM4_071300 (6349581).
  Orotate + 5-Phospho-alpha-D-ribose 1-diphosphate <=> Orotidine 5'-phosphate. Orotidine 5'-phosphate + Diphosphate <=> Orotate + 5-Phospho-alpha-D-ribose 1-diphosphate (R01870, EC 2.4.2.10). Catalysed by orotate phosphoribosyltransferase: PtrM4_071040 (6349607); uridine monophosphate synthetase: PtrM4_077060 (6348669).
  Orotidine 5'-phosphate => UMP. Orotidine 5'-phosphate <=> UMP + CO2 (R00965, EC 4.1.1.23). Catalysed by uridine monophosphate synthetase: PtrM4_077060.
  3-Oxopropanoate => 3-Hydroxypropanoate. 3-Hydroxypropanoate + NADP+ <=> 3-Oxopropanoate + NADPH + H+ (R09289, EC 1.1.1.-). Catalysed by 3-hydroxy acid dehydrogenase / malonic semialdehyde reductase: PtrM4_067260 (6341348).
  Uracil => UMP. UMP + Diphosphate <=> Uracil + 5-Phospho-alpha-D-ribose 1-diphosphate (R00966, EC 2.4.2.9). Catalysed by uracil phosphoribosyltransferase: PtrM4_013710 (6338870), PtrM4_106820 (6344005).
  UMP => Uridine. UMP + H2O <=> Uridine + Orthophosphate (R00963, EC 3.1.3.5). Catalysed by 5'/3'-nucleotidase: PtrM4_035750 (6347378).
  Uridine => UMP. ATP + Uridine <=> ADP + UMP (R00964, EC 2.7.1.48). Catalysed by uridine kinase: PtrM4_034210 (6347235).
  Uridine => UMP. UTP + Uridine <=> UDP + UMP (R00967). Catalysed by uridine kinase: PtrM4_034210.
  Uridine => UMP. GTP + Uridine <=> GDP + UMP (R00968, EC 2.7.1.48). Catalysed by uridine kinase: PtrM4_034210.
  Uridine => UMP. ITP + Uridine <=> IDP + UMP (R00970). Catalysed by uridine kinase: PtrM4_034210.
  Uridine => Uracil. Uridine + H2O <=> Uracil + D-Ribose (R01080, EC 3.2.2.3). Catalysed by uridine nucleosidase: PtrM4_003430 (6340422).
  Uridine => UMP. dGTP + Uridine <=> dGDP + UMP (R01880). Catalysed by uridine kinase: PtrM4_034210.
  Uridine => UMP. dTTP + Uridine <=> dTDP + UMP (R02097). Catalysed by uridine kinase: PtrM4_034210.
  Uridine => UMP. dCTP + Uridine <=> dCDP + UMP (R02327). Catalysed by uridine kinase: PtrM4_034210.
  Uridine => UMP. dUTP + Uridine <=> dUDP + UMP (R02332). Catalysed by uridine kinase: PtrM4_034210.
  UDP => UMP. UDP + H2O <=> UMP + Orthophosphate (R00155, EC 3.6.1.5). Catalysed by Golgi apyrase: PtrM4_035360 (6347343).
  dUMP => dUDP. ATP + dUMP <=> ADP + dUDP (R02098, EC 2.7.4.9). Catalysed by dTMP kinase: PtrM4_133460.
  dUMP => Deoxyuridine. dUMP + H2O <=> Deoxyuridine + Orthophosphate (R02102, EC 3.1.3.5, 3.1.3.89). Catalysed by 5'/3'-nucleotidase: PtrM4_035750; 5'-deoxynucleotidase: PtrM4_072350 (6349485).
  dTMP => Thymidine. dTMP + H2O <=> Thymidine + Orthophosphate (R01569, EC 3.1.3.5, 3.1.3.89). Catalysed by 5'/3'-nucleotidase: PtrM4_035750; 5'-deoxynucleotidase: PtrM4_072350.
  dTDP => dTMP. dTDP + H2O <=> dTMP + Orthophosphate (R02092, EC 3.6.1.5). Catalysed by Golgi apyrase: PtrM4_035360.
  dTTP => dTDP. dTTP + H2O <=> dTDP + Orthophosphate (R02095, EC 3.6.1.5). Catalysed by Golgi apyrase: PtrM4_035360.
  dTTP => dTMP. dTTP + H2O <=> dTMP + Diphosphate (R11323, EC 3.6.1.-). Catalysed by nucleoside triphosphate pyrophosphatase: PtrM4_117800 (6343065).
  UTP => UDP. UTP + H2O <=> UDP + Orthophosphate (R00159, EC 3.6.1.5). Catalysed by Golgi apyrase: PtrM4_035360.
  UTP => UMP. UTP + H2O <=> UMP + Diphosphate (R00662, EC 3.6.1.-). Catalysed by nucleoside triphosphate pyrophosphatase: PtrM4_117800.
  CTP => CMP. CTP + H2O <=> CMP + Diphosphate (R00515, EC 3.6.1.-). Catalysed by nucleoside triphosphate pyrophosphatase: PtrM4_117800.
  Cytidine => CMP. ATP + Cytidine <=> ADP + CMP (R00513, EC 2.7.1.48). Catalysed by uridine kinase: PtrM4_034210.
  CMP => Cytidine. CMP + H2O <=> Cytidine + Orthophosphate (R00511, EC 3.1.3.5). Catalysed by 5'/3'-nucleotidase: PtrM4_035750.
  Cytidine => CMP. UTP + Cytidine <=> UDP + CMP (R00516). Catalysed by uridine kinase: PtrM4_034210.
  CMP <=> CDP. ATP + CMP <=> ADP + CDP (R00512, EC 2.7.4.14). Catalysed by UMP-CMP kinase: PtrM4_031790.
  CDP => CMP. CDP + H2O <=> CMP + Orthophosphate (R00514, EC 3.6.1.5). Catalysed by Golgi apyrase: PtrM4_035360.
  dCMP => dUMP. dCMP + H2O <=> dUMP + Ammonia (R01663, EC 3.5.4.12). Catalysed by dCMP deaminase: PtrM4_028320 (6339670).
  dCMP => Deoxycytidine. dCMP + H2O <=> Deoxycytidine + Orthophosphate (R01664, EC 3.1.3.5, 3.1.3.89). Catalysed by 5'/3'-nucleotidase: PtrM4_035750; 5'-deoxynucleotidase: PtrM4_072350.
  dCMP <=> dCDP. ATP + dCMP <=> ADP + dCDP (R01665, EC 2.7.4.14). Catalysed by UMP-CMP kinase: PtrM4_031790.
  2'-Deoxy-5-hydroxymethylcytidine-5'-diphosphate => 2'-Deoxy-5-hydroxymethylcytidine-5'-triphosphate. 2'-Deoxy-5-hydroxymethylcytidine-5'-diphosphate + ATP <=> 2'-Deoxy-5-hydroxymethylcytidine-5'-triphosphate + ADP (R00139, EC 2.7.4.6). Catalysed by nucleoside-diphosphate kinase: PtrM4_131090.
  Deoxycytidine => Deoxyuridine. Deoxycytidine + H2O <=> Deoxyuridine + Ammonia (R02485, EC 3.5.4.5). Catalysed by cytidine deaminase: PtrM4_139830 (6345966).
  Cytidine => CMP. GTP + Cytidine <=> GDP + CMP (R00517, EC 2.7.1.48). Catalysed by uridine kinase: PtrM4_034210.
  Cytidine => CMP. dATP + Cytidine <=> dADP + CMP (R01548). Catalysed by uridine kinase: PtrM4_034210.
  Cytidine => Uridine. Cytidine + H2O <=> Uridine + Ammonia (R01878, EC 3.5.4.5). Catalysed by cytidine deaminase: PtrM4_139830.
  Cytidine => CMP. dGTP + Cytidine <=> dGDP + CMP (R02091). Catalysed by uridine kinase: PtrM4_034210.
  Cytidine => CMP. dCTP + Cytidine <=> dCDP + CMP (R02371). Catalysed by uridine kinase: PtrM4_034210.
  Cytidine => CMP. dUTP + Cytidine <=> dUDP + CMP (R02372). Catalysed by uridine kinase: PtrM4_034210.
  CTP => CDP. CTP + H2O <=> CDP + Orthophosphate (R00569, EC 3.6.1.5). Catalysed by Golgi apyrase: PtrM4_035360.
  3'-UMP => Uridine. 3'-UMP + H2O <=> Uridine + Orthophosphate (R01877, EC 3.1.3.6). Catalysed by 5'/3'-nucleotidase: PtrM4_035750.
  3'-CMP => Cytidine. 3'-CMP + H2O <=> Cytidine + Orthophosphate (R02370, EC 3.1.3.6). Catalysed by 5'/3'-nucleotidase: PtrM4_035750.

Name of this pathway: Pyrimidine metabolism - Pyrenophora tritici-repentis
KEGG pathway ptrr00240
Class: Metabolism > Nucleotide metabolism

Modules complete in this genome
  Pyrimidine ribonucleotide biosynthesis, UMP => UDP/UTP,CDP/CTP (M00052)
  Deoxyribonucleotide biosynthesis, ADP/GDP/CDP/UDP => dATP/dGTP/dCTP/dUTP (M00053)
  Pyrimidine deoxyribonucleotide biosynthesis, UDP => dTTP (M00938)
